Siroheme biosynthesis in Tepidicella xavieri

Class: Porphyrin-containing compound metabolism. Proteins placed by automatic annotation (unreviewed entries).

Other members. Genes: DFR43_10934 (A0A4R6UCH7), DFR43_104170 (A0A4V3D6I7)
